Glycolysis / Gluconeogenesis - Macrococcus epidermidis
KEGG pathway mepi00010
Organism: Macrococcus epidermidis (Prokaryotes > Bacteria > Bacilli > Macrococcus)
Derived from the reference map by orthology, which does not show that the pathway is active here.
Only part of this genome's gene assignments is listed here.
Class: Metabolism > Carbohydrate metabolism

[Glycolysis (Embden-Meyerhof pathway), glucose => pyruvate (module M00001, complete in this genome)]
Step 1: alpha-D-Glucose => alpha-D-Glucose 6-phosphate. ATP + alpha-D-Glucose <=> ADP + alpha-D-Glucose 6-phosphate (R01786, EC 2.7.1.2). Catalysed by glucokinase: KFV12_08235.
Step 2: alpha-D-Glucose 6-phosphate <=> D-Fructose 6-phosphate (R13199, EC 5.3.1.9). Catalysed by glucose-6-phosphate isomerase: KFV12_04455.
Step 3: D-Fructose 6-phosphate => D-Fructose 1,6-bisphosphate. ATP + D-Fructose 6-phosphate <=> ADP + D-Fructose 1,6-bisphosphate (R00756, EC 2.7.1.11). Catalysed by 6-phosphofructokinase 1: pfkA (KFV12_09270).
Step 4: D-Fructose 1,6-bisphosphate <=> Glycerone phosphate + D-Glyceraldehyde 3-phosphate (R01068, EC 4.1.2.13). Catalysed by fructose-bisphosphate aldolase, class II: KFV12_11815.
Step 5: Glycerone phosphate <=> D-Glyceraldehyde 3-phosphate. D-Glyceraldehyde 3-phosphate <=> Glycerone phosphate (R01015, EC 5.3.1.1). Catalysed by triosephosphate isomerase (TIM): tpiA (KFV12_04025).
Step 6: D-Glyceraldehyde 3-phosphate <=> 3-Phospho-D-glyceroyl phosphate. D-Glyceraldehyde 3-phosphate + Orthophosphate + NAD+ <=> 3-Phospho-D-glyceroyl phosphate + NADH + H+ (R01061, EC 1.2.1.12, 1.2.1.59). Catalysed by glyceraldehyde 3-phosphate dehydrogenase (phosphorylating): gap (KFV12_04015); glyceraldehyde-3-phosphate dehydrogenase (NAD(P)+) (phosphorylating): KFV12_09215. Alternatively: D-Glyceraldehyde 3-phosphate + Orthophosphate + NADP+ <=> 3-Phospho-D-glyceroyl phosphate + NADPH + H+ (R01063, EC 1.2.1.59). Catalysed by glyceraldehyde-3-phosphate dehydrogenase (NAD(P)+) (phosphorylating): KFV12_09215.
Step 7: 3-Phospho-D-glyceroyl phosphate <=> 3-Phospho-D-glycerate. ATP + 3-Phospho-D-glycerate <=> ADP + 3-Phospho-D-glyceroyl phosphate (R01512, EC 2.7.2.3). Catalysed by phosphoglycerate kinase: KFV12_04020.
Step 8: 3-Phospho-D-glycerate <=> 2-Phospho-D-glycerate. 2-Phospho-D-glycerate <=> 3-Phospho-D-glycerate (R01518, EC 5.4.2.11, 5.4.2.12). Catalysed by 2,3-bisphosphoglycerate-dependent phosphoglycerate mutase: KFV12_00520, KFV12_06980, KFV12_09055; 2,3-bisphosphoglycerate-independent phosphoglycerate mutase: gpmI (KFV12_04030).
Step 9: 2-Phospho-D-glycerate <=> Phosphoenolpyruvate. 2-Phospho-D-glycerate <=> Phosphoenolpyruvate + H2O (R00658, EC 4.2.1.11). Catalysed by enolase 1/2/3: eno (KFV12_04035).
Step 10: Phosphoenolpyruvate => Pyruvate. ATP + Pyruvate <=> ADP + Phosphoenolpyruvate (R00200, EC 2.7.1.40). Catalysed by pyruvate kinase: pyk (KFV12_09265).

[Gluconeogenesis, oxaloacetate => fructose-6P (module M00003, complete in this genome)]
Step 1: Oxaloacetate => Phosphoenolpyruvate. ATP + Oxaloacetate <=> ADP + Phosphoenolpyruvate + CO2 (R00341, EC 4.1.1.49). Catalysed by phosphoenolpyruvate carboxykinase (ATP): pckA (KFV12_10070).
Step 2: Phosphoenolpyruvate <=> 2-Phospho-D-glycerate. Reaction R00658 (eno), as in step 9 of module M00001.
Step 3: 2-Phospho-D-glycerate <=> 3-Phospho-D-glycerate. Reaction R01518 (KFV12_00520, KFV12_06980, KFV12_09055, gpmI), as in step 8 of module M00001.
Step 4: 3-Phospho-D-glycerate <=> 3-Phospho-D-glyceroyl phosphate. Reaction R01512 (KFV12_04020), as in step 7 of module M00001.
Step 5: 3-Phospho-D-glyceroyl phosphate <=> D-Glyceraldehyde 3-phosphate. Reaction R01061 (gap, KFV12_09215), as in step 6 of module M00001. Alternatively: Reaction R01063 (KFV12_09215), as in step 6 of module M00001.
Step 6: D-Glyceraldehyde 3-phosphate <=> Glycerone phosphate. Reaction R01015 (tpiA), as in step 5 of module M00001.
Step 7: Glycerone phosphate + D-Glyceraldehyde 3-phosphate <=> D-Fructose 1,6-bisphosphate. Reaction R01068 (KFV12_11815), as in step 4 of module M00001.
Step 8: D-Fructose 1,6-bisphosphate => D-Fructose 6-phosphate. D-Fructose 1,6-bisphosphate + H2O <=> D-Fructose 6-phosphate + Orthophosphate (R00762, EC 3.1.3.11). Catalysed by fructose-1,6-bisphosphatase II: glpX (KFV12_11800).

[Pyruvate oxidation, pyruvate => acetyl-CoA (module M00307, complete in this genome)]
Step 1: Pyruvate + Thiamin diphosphate => 2-(alpha-Hydroxyethyl)thiamine diphosphate. Pyruvate + Thiamin diphosphate <=> 2-(alpha-Hydroxyethyl)thiamine diphosphate + CO2 (R00014, EC 1.2.4.1). Catalysed by pyruvate dehydrogenase E1 component subunit alpha: pdhA (KFV12_05085); pyruvate dehydrogenase E1 component subunit beta: KFV12_05090.
Step 2: 2-(alpha-Hydroxyethyl)thiamine diphosphate + Enzyme N6-(lipoyl)lysine <=> [Dihydrolipoyllysine-residue acetyltransferase] S-acetyldihydrolipoyllysine + Thiamin diphosphate (R03270, EC 1.2.4.1). Catalysed by pyruvate dehydrogenase E1 component subunit alpha: pdhA; pyruvate dehydrogenase E1 component subunit beta: KFV12_05090.
Step 3: [Dihydrolipoyllysine-residue acetyltransferase] S-acetyldihydrolipoyllysine <=> Acetyl-CoA + Enzyme N6-(dihydrolipoyl)lysine. Acetyl-CoA + Enzyme N6-(dihydrolipoyl)lysine <=> CoA + [Dihydrolipoyllysine-residue acetyltransferase] S-acetyldihydrolipoyllysine (R02569, EC 2.3.1.12). Catalysed by pyruvate dehydrogenase E2 component (dihydrolipoyllysine-residue acetyltransferase): KFV12_02395, KFV12_05095.
- Alternative to steps 1-3: Pyruvate => Acetyl-CoA. Pyruvate + CoA + NAD+ <=> Acetyl-CoA + CO2 + NADH + H+ (R00209, EC 1.2.1.104). Catalysed by pyruvate dehydrogenase E1 component subunit alpha: pdhA; pyruvate dehydrogenase E1 component subunit beta: KFV12_05090; dihydrolipoyl dehydrogenase: lpdA (KFV12_02380), lpdA (KFV12_05100); pyruvate dehydrogenase E2 component (dihydrolipoyllysine-residue acetyltransferase): KFV12_02395, KFV12_05095. Alternatively: 2 Reduced ferredoxin + Acetyl-CoA + CO2 + 2 H+ <=> 2 Oxidized ferredoxin + Pyruvate + CoA (R01196, EC 1.2.7.11). Catalysed by 2-oxoglutarate/2-oxoacid ferredoxin oxidoreductase subunit alpha: KFV12_06225; 2-oxoglutarate/2-oxoacid ferredoxin oxidoreductase subunit beta: KFV12_06230.
Step 4: Enzyme N6-(dihydrolipoyl)lysine <=> Enzyme N6-(lipoyl)lysine. Enzyme N6-(dihydrolipoyl)lysine + NAD+ <=> Enzyme N6-(lipoyl)lysine + NADH + H+ (R07618, EC 1.8.1.4). Catalysed by dihydrolipoyl dehydrogenase: lpdA.

[Further reactions]
- alpha-D-Glucose <=> beta-D-Glucose (R01602, EC 5.1.3.3). Catalysed by aldose 1-epimerase: KFV12_02825.
- beta-D-Glucose => beta-D-Glucose 6-phosphate. ATP + beta-D-Glucose <=> ADP + beta-D-Glucose 6-phosphate (R01600, EC 2.7.1.2). Catalysed by glucokinase: KFV12_08235.
- alpha-D-Glucose 6-phosphate <=> beta-D-Glucose 6-phosphate (R02739, EC 5.3.1.9). Catalysed by glucose-6-phosphate isomerase: KFV12_04455.
- alpha-D-Glucose 6-phosphate <=> beta-D-Fructose 6-phosphate (R02740, EC 5.3.1.9). Catalysed by glucose-6-phosphate isomerase: KFV12_04455.
- Pyruvate <=> Phosphoenolpyruvate. ATP + Pyruvate + Orthophosphate <=> AMP + Phosphoenolpyruvate + Diphosphate (R00206, EC 2.7.9.1). Catalysed by pyruvate, orthophosphate dikinase: ppdK (KFV12_02225).
- Acetate => Acetyl-CoA. ATP + Acetate + CoA <=> AMP + Diphosphate + Acetyl-CoA (R00235, EC 6.2.1.1). Catalysed by acetyl-CoA synthetase: acsA (KFV12_09480).
- Acetaldehyde <=> Acetate. Acetaldehyde + NAD+ + H2O <=> Acetate + NADH + H+ (R00710, EC 1.2.1.3). Catalysed by aldehyde dehydrogenase (NAD+): KFV12_03205.
- (S)-Lactate <=> Pyruvate. (S)-Lactate + NAD+ <=> Pyruvate + NADH + H+ (R00703, EC 1.1.1.27). Catalysed by L-lactate dehydrogenase: KFV12_01515.
- Ethanol <=> Acetaldehyde. Ethanol + NAD+ <=> Acetaldehyde + NADH + H+ (R00754, EC 1.1.1.1). Catalysed by S-(hydroxymethyl)glutathione dehydrogenase / alcohol dehydrogenase: KFV12_00645.
- D-Glucose 1-phosphate <=> alpha-D-Glucose 6-phosphate (R00959, EC 5.4.2.2). Catalysed by phosphoglucomutase: KFV12_05445.
- D-Glucose => alpha-D-Glucose 6-phosphate. Protein N(pi)-phospho-L-histidine + D-Glucose <=> Protein histidine + alpha-D-Glucose 6-phosphate (R02738, EC 2.7.1.199). Catalysed by sugar PTS system EIIA component: KFV12_07345; glucose PTS system EIICBA or EIICB component: ptsG (KFV12_06650).
- Salicin => Salicin 6-phosphate. Protein N(pi)-phospho-L-histidine + Salicin <=> Protein histidine + Salicin 6-phosphate (R04394, EC 2.7.1.-). Catalysed by sugar PTS system EIIA component: KFV12_07345.
- Salicin 6-phosphate => beta-D-Glucose 6-phosphate. Salicin 6-phosphate + H2O <=> Salicyl alcohol + beta-D-Glucose 6-phosphate (R05134, EC 3.2.1.86). Catalysed by 6-phospho-beta-glucosidase: KFV12_03150.
- Arbutin => Arbutin 6-phosphate. Protein N(pi)-phospho-L-histidine + Arbutin <=> Protein histidine + Arbutin 6-phosphate (R05132, EC 2.7.1.-). Catalysed by sugar PTS system EIIA component: KFV12_07345.
- Arbutin 6-phosphate => beta-D-Glucose 6-phosphate. Arbutin 6-phosphate + H2O <=> Hydroquinone + beta-D-Glucose 6-phosphate (R05133, EC 3.2.1.86). Catalysed by 6-phospho-beta-glucosidase: KFV12_03150.

[Modules complete in this genome]
- Glycolysis, core module involving three-carbon compounds (M00002)
- Gluconeogenesis, oxaloacetate => fructose-6P (M00003)
- Glycolysis (Embden-Meyerhof pathway), glucose => pyruvate (M00001)
- Pyruvate oxidation, pyruvate => acetyl-CoA (M00307)
